A KEGG organism pathway
Organism: Lentibacillus sp. CBA3610 (Prokaryotes > Bacteria > Bacilli > Lentibacillus)
The steps and any description are KEGG's general ones. This genome's genes are matched to them by orthology.
Only part of this genome's gene assignments is listed here.

[Reactions]
- UDP-glucose => UDP-glucuronate. UDP-glucose + H2O + 2 NAD+ <=> UDP-glucuronate + 2 NADH + 2 H+ (R00286, EC 1.1.1.22). Catalysed by UDPglucose 6-dehydrogenase: Len3610_12435.
- D-Glucuronolactone <=> D-Glucarate. D-Glucuronolactone + NAD+ + 2 H2O <=> D-Glucarate + NADH + H+ (R02957, EC 1.2.1.3). Catalysed by aldehyde dehydrogenase (NAD+): Len3610_00445, Len3610_06260.
- 2,5-Dioxopentanoate <=> 2-Oxoglutarate. 2,5-Dioxopentanoate + NADP+ + H2O <=> 2-Oxoglutarate + NADPH + H+ (R00264, EC 1.2.1.3). Catalysed by aldehyde dehydrogenase (NAD+): Len3610_00445, Len3610_06260.

This pathway is Ascorbate and aldarate metabolism - Lentibacillus sp. CBA3610.
KEGG pathway lex00053
Class: Metabolism > Carbohydrate metabolism
